One subsystem of EMBL GEMs Thioalkalivibrio versutus D301, a genome-scale metabolic model of Thioalkalivibrio versutus D301: 12 reactions and 9 genes.
The model file names no subsystems; reactions are grouped by the subsystem or pathway that their identifiers have in BiGG, VMH, KEGG or MetaCyc, so a group may be only a fragment of its pathway.

1. N-Acetylneuraminate pyruvate-lyase, EC 2.5.1.56
   N-Acetyl-D-mannosamine + H2O + Phosphoenolpyruvate => N-Acetylneuraminate + Phosphate  (cytosol)
   Genes: WP_047250977.1

2. Murein D,D-carboxypeptidase (murein5p3p) (periplasm), EC 3.4.16.4
   H2O + Two linked disacharide pentapeptide and tripeptide murein units (uncrosslinked, middle of chain) => D-Alanine + Two linked disacharide tetrapeptide and tripeptide murein units (uncrosslinked, middle of chain)  (periplasm)
   Genes: WP_019628690.1 or WP_047251610.1

3. Murein polymerizing transglycosylase
   2 Undecaprenyl-diphospho-N-acetylmuramoyl-(N-acetylglucosamine)-L-ala-D-glu-meso-2,6-diaminopimeloyl-D-ala-D-ala [cytosol] => 2 H+ [cytosol] + 2 Undecaprenyl diphosphate [cytosol] + Two linked disacharide pentapeptide murein units (uncrosslinked, middle of chain) [periplasm]
   Genes: WP_047250665.1 or WP_082119142.1 or (WP_018169266.1 and WP_047250665.1) or (WP_018169266.1 and WP_082119142.1)

4. Murein crosslinking transpeptidase 1A:(A2pm->D-ala) (periplasm)
   Two linked disacharide pentapeptide murein units (uncrosslinked, middle of chain) => D-Alanine + Two disacharide linked murein units, pentapeptide crosslinked tetrapeptide (A2pm->D-ala) (middle of chain)  (periplasm)
   Genes: WP_018144088.1 or WP_047250665.1 or WP_047250702.1 or WP_082119142.1

5. Murein D,D-carboxypeptidase (murein5px4p) (periplasm), EC 3.4.16.4
   H2O + Two disacharide linked murein units, pentapeptide crosslinked tetrapeptide (A2pm->D-ala) (middle of chain) => D-Alanine + Two disacharide linked murein units, tetrapeptide corsslinked tetrapeptide (A2pm->D-ala) (middle of chain)  (periplasm)
   Genes: WP_019628690.1 or WP_047251610.1

6. Murein crosslinking transpeptidase 1B:(A2pm->A2pm) (periplasm)
   Two linked disacharide pentapeptide murein units (uncrosslinked, middle of chain) => D-Alanyl-D-alanine + Two disacharide linked murein units, pentapeptide corsslinked tripeptide (A2pm->A2pm) (middle of chain)  (periplasm)
   Genes: WP_047250665.1 or WP_082119142.1

7. Murein L,D-carboxypeptidase (murein5px3p) (periplasm), EC 3.4.17.13
   H2O + Two disacharide linked murein units, pentapeptide corsslinked tripeptide (A2pm->A2pm) (middle of chain) => D-Alanyl-D-alanine + Two disacharide linked murein units, tripeptide crosslinked tripeptide (A2pm->A2pm) (middle of chain)  (periplasm)

8. Murein D,D-carboxypeptidase (murein5p5p) (periplasm), EC 3.4.16.4
   H2O + Two linked disacharide pentapeptide murein units (uncrosslinked, middle of chain) => D-Alanine + Two linked disacharide pentapeptide and tetrapeptide murein units (uncrosslinked, middle of chain)  (periplasm)
   Genes: WP_019628690.1 or WP_047251610.1

9. Murein D,D-carboxypeptidase (murein5p4p) (periplasm), EC 3.4.16.4
   H2O + Two linked disacharide pentapeptide and tetrapeptide murein units (uncrosslinked, middle of chain) => D-Alanine + Two linked disacharide tetrapeptide murein units (uncrosslinked, middle of chain)  (periplasm)
   Genes: WP_019628690.1 or WP_047251610.1

10. Murein polymerizing transglycosylase 2 (three linked units)
   Undecaprenyl-diphospho-N-acetylmuramoyl-(N-acetylglucosamine)-L-ala-D-glu-meso-2,6-diaminopimeloyl-D-ala-D-ala [cytosol] + Two linked disacharide pentapeptide murein units (uncrosslinked, middle of chain) [periplasm] => H+ [cytosol] + Undecaprenyl diphosphate [cytosol] + Three linked disacharide pentapeptide murein units (uncrosslinked, middle of chain) [periplasm]
   Genes: WP_047250665.1 or WP_047251008.1 or WP_082119142.1 or (WP_018169266.1 and WP_047250665.1) or (WP_018169266.1 and WP_082119142.1)

11. Murein crosslinking transpeptidase 1A:(A2pm->D-ala) (periplasm)
   Three linked disacharide pentapeptide murein units (uncrosslinked, middle of chain) => 2 D-Alanine + Three disacharide linked murein units (pentapeptide crosslinked tetrapeptide (A2pm->D-ala) tetrapeptide corsslinked tetrapeptide (A2pm->D-ala)) (middle of chain)  (periplasm)
   Genes: WP_018144088.1 or WP_047250665.1 or WP_047250702.1 or WP_082119142.1

12. Murein D,D-carboxypeptidase (murein5px4px4p) (periplasm), EC 3.4.16.4
   H2O + Three disacharide linked murein units (pentapeptide crosslinked tetrapeptide (A2pm->D-ala) tetrapeptide corsslinked tetrapeptide (A2pm->D-ala)) (middle of chain) => D-Alanine + Three disacharide linked murein units (tetrapeptide crosslinked tetrapeptide (A2pm->D-ala) & tetrapeptide corsslinked tetrapeptide (A2pm->D-ala)) (middle of chain)  (periplasm)
   Genes: WP_019628690.1 or WP_047251610.1

Genes: WP_047250977.1, WP_018144088.1, WP_047250665.1, WP_047250702.1, WP_082119142.1, WP_019628690.1, WP_047251610.1, WP_018169266.1, WP_047251008.1

Subsystem: Murein Biosynthesis